FMN biosynthesis in Terrapene triunguis

Class: Cofactor biosynthesis. Proteins placed by automatic annotation (unreviewed entries).

Sub-pathway: FMN from riboflavin (ATP route)
Step 1 of 1: riboflavin kinase (EC 2.7.1.26). Genes: RFK (A0A674K3W8)
  riboflavin + ATP = FMN + ADP + H(+) [RHEA:14357]
